# glysoja_018100 targets

Organism: Glycine soja
Source: PlantRegMap
Method: promoter motif matches that lie in conserved elements or pass the FunTFBS conservation filter

Targets with a functional binding site (FunTFBS) (82):
glysoja_031045, glysoja_005639, glysoja_038645, glysoja_040071, glysoja_036073, glysoja_044296, glysoja_008459, glysoja_022462, glysoja_011499, glysoja_006752, glysoja_033607, glysoja_023141, glysoja_006813, glysoja_041385, glysoja_030285, glysoja_007850, glysoja_011512, glysoja_023454, glysoja_032000, glysoja_016594, glysoja_044514, glysoja_027365, glysoja_048680, glysoja_033170, glysoja_001094,
glysoja_009763, glysoja_005686, glysoja_037854, glysoja_005610, glysoja_009596, glysoja_032535, glysoja_026247, glysoja_020395, glysoja_021849, glysoja_003922, glysoja_002637, glysoja_022750, glysoja_015744, glysoja_037672, glysoja_025293, glysoja_026446, glysoja_029301, glysoja_044832, glysoja_026891, glysoja_042289, glysoja_027226, glysoja_005900, glysoja_032309, glysoja_014482, glysoja_024590,
glysoja_010076, glysoja_031430, glysoja_021545, glysoja_030669, glysoja_018026, glysoja_035240, glysoja_022648, glysoja_020722, glysoja_000550, glysoja_011594, glysoja_037532, glysoja_018774, glysoja_036950, glysoja_024048, glysoja_001771, glysoja_034781, glysoja_013436, glysoja_006776, glysoja_045719, glysoja_019140, glysoja_027989, glysoja_037581, glysoja_035329, glysoja_019206, glysoja_011716,
glysoja_013214, glysoja_006583, glysoja_044287, glysoja_014739, glysoja_006206, glysoja_033026, glysoja_032703

Targets with a motif in a conserved element (266):
glysoja_000226, glysoja_000497, glysoja_000549, glysoja_000867, glysoja_001047, glysoja_001299, glysoja_001730, glysoja_001788, glysoja_002117, glysoja_002563, glysoja_002572, glysoja_002602, glysoja_002644, glysoja_002889, glysoja_003311, glysoja_003712, glysoja_003918, glysoja_004003, glysoja_004027, glysoja_004184, glysoja_004293, glysoja_004335, glysoja_004578, glysoja_004751, glysoja_004888,
glysoja_004994, glysoja_005096, glysoja_005097, glysoja_005389, glysoja_005596, glysoja_005891, glysoja_005939, glysoja_006014, glysoja_006057, glysoja_006149, glysoja_006202, glysoja_006269, glysoja_006841, glysoja_006990, glysoja_007134, glysoja_007196, glysoja_007469, glysoja_007854, glysoja_007951, glysoja_008163, glysoja_008357, glysoja_008367, glysoja_008502, glysoja_008578, glysoja_008962,
glysoja_009280, glysoja_009557, glysoja_009591, glysoja_009736, glysoja_010478, glysoja_010810, glysoja_010955, glysoja_011069, glysoja_011333, glysoja_011422, glysoja_011488, glysoja_011729, glysoja_011796, glysoja_011980, glysoja_012146, glysoja_012326, glysoja_012407, glysoja_012456, glysoja_012538, glysoja_012640, glysoja_013384, glysoja_013385, glysoja_013444, glysoja_013786, glysoja_013805,
glysoja_014008, glysoja_014064, glysoja_014201, glysoja_014386, glysoja_014519, glysoja_014611, glysoja_014671, glysoja_014689, glysoja_014730, glysoja_014857, glysoja_014942, glysoja_014956, glysoja_015009, glysoja_015119, glysoja_015364, glysoja_015974, glysoja_016053, glysoja_016150, glysoja_016180, glysoja_016401, glysoja_016667, glysoja_016842, glysoja_016875, glysoja_016898, glysoja_017193,
glysoja_017496, glysoja_017647, glysoja_017897, glysoja_017960, glysoja_018179, glysoja_018389, glysoja_018592, glysoja_018832, glysoja_019587, glysoja_019685, glysoja_019784, glysoja_019863, glysoja_020115, glysoja_020265, glysoja_020369, glysoja_020486, glysoja_020542, glysoja_020551, glysoja_020728, glysoja_020838, glysoja_021089, glysoja_021379, glysoja_021850, glysoja_022128, glysoja_022545,
glysoja_022800, glysoja_022919, glysoja_023246, glysoja_023484, glysoja_023727, glysoja_023929, glysoja_024213, glysoja_024444, glysoja_024689, glysoja_025198, glysoja_025410, glysoja_025512, glysoja_025541, glysoja_025625, glysoja_025933, glysoja_026311, glysoja_026779, glysoja_026924, glysoja_027077, glysoja_027460, glysoja_028301, glysoja_028489, glysoja_028721, glysoja_028832, glysoja_028994,
glysoja_029118, glysoja_029122, glysoja_029207, glysoja_029256, glysoja_029602, glysoja_030137, glysoja_030217, glysoja_030589, glysoja_030603, glysoja_030664, glysoja_030793, glysoja_030840, glysoja_030856, glysoja_030938, glysoja_031058, glysoja_031117, glysoja_031708, glysoja_031714, glysoja_031811, glysoja_032160, glysoja_032339, glysoja_032365, glysoja_032421, glysoja_032425, glysoja_032654,
glysoja_032720, glysoja_032895, glysoja_033037, glysoja_033356, glysoja_033554, glysoja_033808, glysoja_034041, glysoja_034178, glysoja_034372, glysoja_034474, glysoja_034558, glysoja_034633, glysoja_034764, glysoja_034784, glysoja_034818, glysoja_034820, glysoja_034844, glysoja_034901, glysoja_034912, glysoja_035118, glysoja_035165, glysoja_035266, glysoja_035366, glysoja_035383, glysoja_035483,
glysoja_035556, glysoja_035960, glysoja_036534, glysoja_036585, glysoja_036737, glysoja_036758, glysoja_036882, glysoja_037356, glysoja_037457, glysoja_037545, glysoja_037823, glysoja_038271, glysoja_038705, glysoja_038840, glysoja_038957, glysoja_039225, glysoja_039420, glysoja_039430, glysoja_039913, glysoja_039923, glysoja_040043, glysoja_040119, glysoja_040241, glysoja_040506, glysoja_041545,
glysoja_041699, glysoja_042541, glysoja_042736, glysoja_042813, glysoja_043696, glysoja_043973, glysoja_044211, glysoja_044580, glysoja_044905, glysoja_044952, glysoja_045069, glysoja_045090, glysoja_045145, glysoja_045410, glysoja_045521, glysoja_045550, glysoja_045601, glysoja_045645, glysoja_045659, glysoja_045784, glysoja_046177, glysoja_046255, glysoja_046443, glysoja_046698, glysoja_047007,
glysoja_047347, glysoja_047427, glysoja_047428, glysoja_047546, glysoja_047575, glysoja_048590, glysoja_048601, glysoja_048781, glysoja_048881, glysoja_048922, glysoja_048982, glysoja_049246, glysoja_049569, glysoja_049866, glysoja_049949, glysoja_050102
